MapMan bin: Solute transport > primary active transport > VHP PPase family
Species: Aegilops tauschii
Database: MapMan bin assignment (PLAZA 5.0)
Identifier: 24.1.4
Parent bin: Solute transport > primary active transport
Child terms with annotated genes: Solute transport > primary active transport > VHP PPase family > proton-translocating pyrophosphatase (VHP1) (4); Solute transport > primary active transport > VHP PPase family > proton-translocating pyrophosphatase (VHP2) (1)

Solute transport > primary active transport > VHP PPase family > proton-translocating pyrophosphatase (VHP1) (4):
- AET1Gv20264700
- AET7Gv20360700
- AET7Gv21266100
- AET1Gv20616100

Solute transport > primary active transport > VHP PPase family > proton-translocating pyrophosphatase (VHP2) (1):
AET6Gv20855600
